Clusters of the STRING functional association network
Organism: Oryza punctata
Each line gives the genes, then the name.

A0A0E0JDA3, A0A0E0JEX4, A0A0E0JG03, A0A0E0JM72, A0A0E0JMA1, KATNA1, A0A0E0JNW0, A0A0E0JPI6, A0A0E0JWA5, A0A0E0JXR5, A0A0E0JZW0, A0A0E0K2N0, A0A0E0K3C0, A0A0E0K731, A0A0E0K8R3, A0A0E0KD11, A0A0E0KNB7, A0A0E0KT19, A0A0E0KTL5, A0A0E0KTU0, A0A0E0KWU3, A0A0E0KY70, A0A0E0KZM8, A0A0E0LK25, A0A0E0LK26, A0A0E0LK27, A0A0E0LK29, A0A0E0LMU1, A0A0E0LR91, A0A0E0LVS7, A0A0E0M3D2, A0A0E0M3Z5, A0A0E0M4C9, A0A0E0M8V3, A0A0E0M952, A0A0E0M968, A0A0E0M9P2, A0A0E0MFR8, A0A0E0MFT3, A0A0E0MKL3 -> Aquaporin-like, and Microtubule severing
A0A0E0JDA3, A0A0E0JEX4, A0A0E0JM72, A0A0E0JMA1, KATNA1, A0A0E0JNW0, A0A0E0JPI6, A0A0E0JWA5, A0A0E0JXR5, A0A0E0K3C0, A0A0E0K8R3, A0A0E0KD11, A0A0E0KNB7, A0A0E0KTL5, A0A0E0KTU0, A0A0E0KWU3, A0A0E0LK25, A0A0E0LK27, A0A0E0LR91, A0A0E0M3D2, A0A0E0M3Z5, A0A0E0M952, A0A0E0M968, A0A0E0M9P2, A0A0E0MKL3 -> Aquaporin-like, and Microtubule severing
A0A0E0JDA3, A0A0E0JEX4, A0A0E0JM72, A0A0E0JMA1, KATNA1, A0A0E0JNW0, A0A0E0JPI6, A0A0E0JWA5, A0A0E0JXR5, A0A0E0K3C0, A0A0E0K8R3, A0A0E0KD11, A0A0E0KTU0, A0A0E0KWU3, A0A0E0LK25, A0A0E0M3D2, A0A0E0M3Z5, A0A0E0M952, A0A0E0M968, A0A0E0M9P2 -> Microtubule severing, and Aquaporin-like
A0A0E0JDA3, A0A0E0JEX4, A0A0E0JM72, A0A0E0JWA5, A0A0E0JXR5, A0A0E0K8R3, A0A0E0KD11, A0A0E0KTU0, A0A0E0LK25, A0A0E0M3D2, A0A0E0M3Z5, A0A0E0M952, A0A0E0M9P2 -> Major intrinsic protein, and ATPase family AAA domain-containing protein ATAD2-like
A0A0E0JEX4, A0A0E0JM72, A0A0E0JXR5, A0A0E0K8R3, A0A0E0KD11, A0A0E0KTU0, A0A0E0M3D2, A0A0E0M9P2 -> ATPase family AAA domain-containing protein ATAD2-like, and Major intrinsic protein
A0A0E0JDA3, A0A0E0JWA5, A0A0E0LK25, A0A0E0M3Z5, A0A0E0M952 -> D-ribulokinase activity, and Major intrinsic protein, conserved site
A0A0E0JMA1, KATNA1, A0A0E0JNW0, A0A0E0JPI6, A0A0E0KWU3, A0A0E0M968 -> Microtubule severing
A0A0E0JG03, A0A0E0JZW0, A0A0E0K731, A0A0E0KY70, A0A0E0KZM8, A0A0E0LK29, A0A0E0LMU1, A0A0E0LVS7, A0A0E0M4C9, A0A0E0MFR8, A0A0E0MFT3 -> Mixed, incl. RNA nuclear export complex, and MORN repeat
A0A0E0JG03, A0A0E0LVS7, A0A0E0M4C9, A0A0E0MFR8, A0A0E0MFT3 -> RNA nuclear export complex, and MORN repeat
A0A0E0JK10, A0A0E0JQS8, A0A0E0JYM9, A0A0E0KJ35, A0A0E0L9T3 -> Regulation of NF-kappa B signaling, and Amino-acid racemase activity
A0A0E0K3G5, A0A0E0KGU4, A0A0E0L6X4, A0A0E0LHB6, A0A0E0LZZ5, A0A0E0M850 -> Mixed, incl. GCK domain, and Transcription repressor KANADI
A0A0E0JNT4, A0A0E0JTC4, A0A0E0K7X1, A0A0E0KFF4, A0A0E0KJA2, A0A0E0KWT5, A0A0E0L8I4, A0A0E0LKA1, A0A0E0LWP0, A0A0E0LYG3, A0A0E0MAM6, A0A0E0MEW7, A0A0E0MJM5 -> Mixed, incl. Seipin family, and O-methyltransferase domain
A0A0E0JNT4, A0A0E0JTC4, A0A0E0KFF4, A0A0E0KJA2, A0A0E0LKA1, A0A0E0LWP0, A0A0E0MEW7 -> Mixed, incl. Strigolactone metabolic process, and O-methyltransferase domain
A0A0E0JU59, A0A0E0LP99, A0A0E0LQ29, A0A0E0M4G7, A0A0E0M6M0, A0A0E0MBI3, A0A0E0MI52 -> Mixed, incl. HNH endonuclease, and Myb family transcription factor MPH1/MOF1
A0A0E0KAY7, A0A0E0KB63, A0A0E0KH33, A0A0E0KH35, A0A0E0L3V8, A0A0E0LJQ0, A0A0E0LU83, A0A0E0M1K9, A0A0E0M7M4, A0A0E0M8Z2, A0A0E0MIC6, A0A0E0MNR8, A0A0E0MNS2, A0A0E0MNS3, A0A0E0MPV5, A0A0E0MPV7, A0A0E0MPW1 -> Thaumatin family, and Thaumatin family
A0A0E0KAY7, A0A0E0KB63, A0A0E0LJQ0, A0A0E0M1K9, A0A0E0MIC6, A0A0E0MNR8, A0A0E0MNS2, A0A0E0MNS3, A0A0E0MPV5, A0A0E0MPV7, A0A0E0MPW1 -> Thaumatin family, and Thaumatin family
A0A0E0KB63, A0A0E0M1K9, A0A0E0MIC6, A0A0E0MNS2, A0A0E0MPV5, A0A0E0MPV7 -> Thaumatin family
A0A0E0JFK6, A0A0E0JFR6, A0A0E0JLT0, A0A0E0JSW7, A0A0E0K5F1, A0A0E0K6C6, A0A0E0K6Q5, A0A0E0K7L0, A0A0E0KJ75, A0A0E0KKB8, A0A0E0KN46, A0A0E0KQK7, A0A0E0KQQ7, A0A0E0KRU6, A0A0E0KRY7, A0A0E0KXN0, A0A0E0L4V7, A0A0E0L522, A0A0E0L7L6, A0A0E0L9F0, A0A0E0L9R6, A0A0E0LGU9, A0A0E0LGX8, A0A0E0LI43, A0A0E0LM13, A0A0E0LZ29, A0A0E0M1H1, A0A0E0MAL1, A0A0E0MBJ4, A0A0E0MBU1, A0A0E0MD48, A0A0E0MHE9, A0A0E0MIE4, A0A0E0MIW4, A0A0E0MJ04, A0A0E0MNE4, A0A0E0MNE8, A0A0E0MNX4 -> Mostly uncharacterized, incl. Protein EXORDIUM-like, and Protein kinase
A0A0E0JFK6, A0A0E0JLT0, A0A0E0JSW7, A0A0E0K5F1, A0A0E0K6Q5, A0A0E0K7L0, A0A0E0KJ75, A0A0E0KKB8, A0A0E0KQQ7, A0A0E0KRY7, A0A0E0KXN0, A0A0E0L4V7, A0A0E0L522, A0A0E0L7L6, A0A0E0L9F0, A0A0E0LGU9, A0A0E0LGX8, A0A0E0LI43, A0A0E0LM13, A0A0E0M1H1, A0A0E0MAL1, A0A0E0MBJ4, A0A0E0MBU1, A0A0E0MD48, A0A0E0MIE4, A0A0E0MIW4, A0A0E0MJ04, A0A0E0MNX4 -> Mostly uncharacterized, incl. Protein EXORDIUM-like, and Cellulose synthase
A0A0E0JFK6, A0A0E0JLT0, A0A0E0JSW7, A0A0E0K7L0, A0A0E0KQQ7, A0A0E0L7L6, A0A0E0LGU9, A0A0E0LGX8, A0A0E0LM13, A0A0E0MAL1, A0A0E0MBU1, A0A0E0MIE4, A0A0E0MJ04, A0A0E0MNX4 -> Mixed, incl. Cellulose synthase, and Major pollen allergen Lol pI
A0A0E0K7L0, A0A0E0LGU9, A0A0E0LGX8, A0A0E0LM13, A0A0E0MAL1, A0A0E0MIE4, A0A0E0MNX4 -> Mixed, incl. Protein kinase C conserved region 1 (C1) domains (Cysteine-rich domains), and Major pollen allergen Lol pI
A0A0E0JFK6, A0A0E0JSW7, A0A0E0KQQ7, A0A0E0L7L6, A0A0E0MBU1, A0A0E0MJ04 -> Mixed, incl. Nodulation, and LURP-one-related
A0A0E0K5F1, A0A0E0K6Q5, A0A0E0KKB8, A0A0E0KRY7, A0A0E0L4V7, A0A0E0L522, A0A0E0L9F0, A0A0E0LI43, A0A0E0M1H1, A0A0E0MBJ4, A0A0E0MD48 -> Mixed, incl. Protein EXORDIUM-like, and Ligand-gated ion channel
A0A0E0K6Q5, A0A0E0KRY7, A0A0E0L9F0, A0A0E0LI43, A0A0E0MBJ4, A0A0E0MD48 -> Mixed, incl. Ricin B-like lectins, and Protein EXORDIUM-like
A0A0E0KN46, A0A0E0KQK7, A0A0E0KRU6, A0A0E0L9R6, A0A0E0LZ29, A0A0E0MNE4, A0A0E0MNE8 -> Mixed, incl. Protein of unknown function (DUF677), and Phosphoesterase
A0A0E0JG60, A0A0E0JT12, A0A0E0K462, A0A0E0K9V5, A0A0E0KG47 -> Mixed, incl. Translation initiation factor, beta propellor-like domain, and Zinc finger, RING-H2-type
A0A0E0JFJ1, A0A0E0JUW1, A0A0E0JV48, A0A0E0KE02, A0A0E0KEJ4, A0A0E0KGB6, A0A0E0L115, A0A0E0L116, A0A0E0L4S9, A0A0E0L7I8, A0A0E0L9S7, A0A0E0LNH1, A0A0E0LS50, A0A0E0LVQ8, A0A0E0LW01, A0A0E0LY93, A0A0E0M0R1, A0A0E0M8M2, A0A0E0MAD4, A0A0E0MGI0, A0A0E0MIF1 -> Drug-mediated inhibition of CDK4/CDK6 activity, and Lysine-acetylated histone binding
A0A0E0JFJ1, A0A0E0KE02, A0A0E0KEJ4, A0A0E0KGB6, A0A0E0L115, A0A0E0L116, A0A0E0L4S9, A0A0E0L9S7, A0A0E0LS50, A0A0E0LVQ8, A0A0E0M0R1, A0A0E0MGI0 -> Lysine-acetylated histone binding, and Cupin-like domain 8
A0A0E0KEJ4, A0A0E0L116, A0A0E0L4S9, A0A0E0LS50, A0A0E0LVQ8, A0A0E0MGI0 -> Mixed, incl. Cupin-like domain 8, and CULT domain
A0A0E0JUW1, A0A0E0LNH1, A0A0E0LY93, A0A0E0M8M2, A0A0E0MIF1 -> Drug-mediated inhibition of CDK4/CDK6 activity, and Positive regulation of DNA endoreduplication
A0A0E0JQW1, A0A0E0K9B1, A0A0E0KTS3, A0A0E0LFR9, A0A0E0LFS3, A0A0E0LFS5, A0A0E0LHI7 -> Mixed, incl. Conserved mid region of cactin, and Ribosomal L18 of archaea, bacteria, mitoch. and chloroplast
A0A0E0JEL3, A0A0E0JEY5, A0A0E0JG29, A0A0E0JGW7, A0A0E0JIA3, A0A0E0JNA3, A0A0E0JQ74, A0A0E0JYM8, A0A0E0JZT5, A0A0E0K115, A0A0E0K606, A0A0E0K722, A0A0E0K9P7, A0A0E0KAQ1, A0A0E0KB20, A0A0E0KBJ6, A0A0E0KCD3, A0A0E0KCD7, A0A0E0KDW3, A0A0E0KES4, A0A0E0KGH7, A0A0E0KHX0, A0A0E0KI02, A0A0E0KI49, A0A0E0KVH6, A0A0E0KX89, A0A0E0KY26, A0A0E0L3Y4, A0A0E0L426, A0A0E0L6H7, A0A0E0L7R4, A0A0E0L8X6, A0A0E0LA59, A0A0E0LBB5, A0A0E0LPA8, A0A0E0LQ67, A0A0E0LQD7, A0A0E0LQG8, A0A0E0LUV0, A0A0E0LV18, A0A0E0LVG2, A0A0E0LVG7, A0A0E0LXW3, A0A0E0LZ57, A0A0E0M0V4, A0A0E0M102, A0A0E0M116, A0A0E0M1K7, A0A0E0M2E8, A0A0E0M2Z9, A0A0E0MDR0, A0A0E0MEY1, A0A0E0MJI9, A0A0E0MLN7, A0A0E0MMA1, A0A0E0MMA5, A0A0E0MNK4, G9C2X1_ORYPU -> Inositol phosphate metabolism
A0A0E0JEL3, A0A0E0JEY5, A0A0E0JG29, A0A0E0JIA3, A0A0E0JYM8, A0A0E0JZT5, A0A0E0K115, A0A0E0K606, A0A0E0K722, A0A0E0K9P7, A0A0E0KAQ1, A0A0E0KB20, A0A0E0KBJ6, A0A0E0KCD3, A0A0E0KCD7, A0A0E0KDW3, A0A0E0KES4, A0A0E0KGH7, A0A0E0KHX0, A0A0E0KI02, A0A0E0KI49, A0A0E0KVH6, A0A0E0KX89, A0A0E0KY26, A0A0E0L3Y4, A0A0E0L6H7, A0A0E0L7R4, A0A0E0L8X6, A0A0E0LA59, A0A0E0LBB5, A0A0E0LPA8, A0A0E0LQ67, A0A0E0LQD7, A0A0E0LQG8, A0A0E0LUV0, A0A0E0LV18, A0A0E0LVG2, A0A0E0LVG7, A0A0E0LXW3, A0A0E0LZ57, A0A0E0M0V4, A0A0E0M102, A0A0E0M116, A0A0E0M1K7, A0A0E0M2E8, A0A0E0M2Z9, A0A0E0MDR0, A0A0E0MEY1, A0A0E0MJI9, A0A0E0MLN7, A0A0E0MMA1, A0A0E0MMA5, A0A0E0MNK4 -> Phosphatidylinositol phosphate biosynthetic process, and Phosphatidylinositol dephosphorylation
A0A0E0JEL3, A0A0E0JEY5, A0A0E0JG29, A0A0E0JYM8, A0A0E0JZT5, A0A0E0K115, A0A0E0K722, A0A0E0KB20, A0A0E0KBJ6, A0A0E0KCD3, A0A0E0KCD7, A0A0E0KDW3, A0A0E0KGH7, A0A0E0KHX0, A0A0E0KI02, A0A0E0KI49, A0A0E0KVH6, A0A0E0KY26, A0A0E0L6H7, A0A0E0LBB5, A0A0E0LPA8, A0A0E0LQ67, A0A0E0LQD7, A0A0E0LUV0, A0A0E0LV18, A0A0E0LVG7, A0A0E0M0V4, A0A0E0M116, A0A0E0M2E8, A0A0E0M2Z9, A0A0E0MDR0, A0A0E0MEY1, A0A0E0MJI9, A0A0E0MLN7, A0A0E0MMA5, A0A0E0MNK4 -> Inositol phosphate metabolism
A0A0E0JEY5, A0A0E0JYM8, A0A0E0JZT5, A0A0E0K115, A0A0E0K722, A0A0E0KB20, A0A0E0KBJ6, A0A0E0KCD3, A0A0E0KCD7, A0A0E0KDW3, A0A0E0KHX0, A0A0E0KI02, A0A0E0KI49, A0A0E0KY26, A0A0E0L6H7, A0A0E0LBB5, A0A0E0LPA8, A0A0E0LQ67, A0A0E0LQD7, A0A0E0LUV0, A0A0E0LV18, A0A0E0M0V4, A0A0E0M116, A0A0E0M2Z9, A0A0E0MDR0, A0A0E0MEY1, A0A0E0MJI9, A0A0E0MLN7, A0A0E0MMA5, A0A0E0MNK4 -> Inositol phosphate metabolism
A0A0E0JEY5, A0A0E0JYM8, A0A0E0JZT5, A0A0E0K115, A0A0E0K722, A0A0E0KBJ6, A0A0E0KCD3, A0A0E0KCD7, A0A0E0KDW3, A0A0E0KHX0, A0A0E0KI02, A0A0E0KI49, A0A0E0KY26, A0A0E0L6H7, A0A0E0LBB5, A0A0E0LPA8, A0A0E0LQ67, A0A0E0LQD7, A0A0E0LUV0, A0A0E0LV18, A0A0E0M2Z9, A0A0E0MDR0, A0A0E0MEY1, A0A0E0MJI9, A0A0E0MNK4 -> Phosphatidylinositol-4-phosphate 5-kinase, core, and Phosphatidylinositol-mediated signaling
A0A0E0JEY5, A0A0E0JYM8, A0A0E0K115, A0A0E0K722, A0A0E0KCD3, A0A0E0KCD7, A0A0E0KDW3, A0A0E0KI02, A0A0E0KI49, A0A0E0KY26, A0A0E0LBB5, A0A0E0LPA8, A0A0E0LQ67, A0A0E0LQD7, A0A0E0LUV0, A0A0E0LV18, A0A0E0MDR0, A0A0E0MEY1, A0A0E0MJI9, A0A0E0MNK4 -> Phosphatidylinositol-mediated signaling, and Phosphatidylinositol-4-phosphate 5-kinase, core
A0A0E0JYM8, A0A0E0K115, A0A0E0K722, A0A0E0KCD3, A0A0E0KCD7, A0A0E0KDW3, A0A0E0KI02, A0A0E0KI49, A0A0E0KY26, A0A0E0LQ67, A0A0E0LQD7, A0A0E0LV18, A0A0E0MDR0, A0A0E0MEY1, A0A0E0MNK4 -> Phosphatidylinositol-mediated signaling, and phosphatidylinositol-4-phosphate phosphatase activity
A0A0E0K722, A0A0E0KI49, A0A0E0KY26, A0A0E0LQ67, A0A0E0MDR0, A0A0E0MEY1, A0A0E0MNK4 -> Phosphatidylinositol-mediated signaling, and phosphatidylinositol-4-phosphate phosphatase activity
A0A0E0JE50, A0A0E0JE62, A0A0E0JED7, A0A0E0JJI8, A0A0E0JKU5, A0A0E0JL03, A0A0E0JQB4, A0A0E0JQD7, A0A0E0JUK3, A0A0E0JUN5, A0A0E0JVN8, A0A0E0JWM7, A0A0E0K2N3, A0A0E0K2R8, A0A0E0K6W9, A0A0E0K8P4, A0A0E0KAP1, A0A0E0KAV5, A0A0E0KCS0, A0A0E0KDE6, A0A0E0KER0, A0A0E0KJ69, A0A0E0KJK6, A0A0E0KML5, A0A0E0KRD9, A0A0E0KRJ3, A0A0E0KS37, A0A0E0KWM3, A0A0E0L096, A0A0E0L298, A0A0E0L6E6, A0A0E0L6M6, A0A0E0L9J5, A0A0E0LAD5, A0A0E0LD15, A0A0E0LEA6, A0A0E0LEY9, A0A0E0LGS1, A0A0E0LMA5, A0A0E0LNE5, A0A0E0LNL0, A0A0E0LRT6, A0A0E0LS83, A0A0E0LU07, A0A0E0LUF0, A0A0E0LVD2, A0A0E0LVE2, A0A0E0LVE3, A0A0E0LWB9, A0A0E0LXZ8, A0A0E0LY88, A0A0E0LZE8, A0A0E0M2I6, A0A0E0M551, A0A0E0MA27, A0A0E0MBK4, A0A0E0ME35, A0A0E0ME93, A0A0E0MGD3, A0A0E0MKR6 -> Leucine rich repeat N-terminal domain
